AGORA2 Coprococcus comes ERR1204042, a genome-scale metabolic model of Coprococcus comes ERR1204042: subsystems with one or two reactions

Biotin metabolism
1. biotin-carboxyl-carrier-protein:carbon-dioxide ligase (ADP-forming) (BTNCLi)
   Holocarboxylase (biotin covalent bound to Lys residue of apoC) + ATP + Bicarbonate -> ADP + Carboxybiotin-carboxyl-carrier protein + H+ + phosphate  (cytosol)
   Genes: ERR1204042.contigs.RAST.CDS.954 and ERR1204042.contigs.RAST.CDS.473 and unknown gene and ERR1204042.contigs.RAST.CDS.471
2. Biotin synthase (BTS4), EC 2.8.1.6
   S-Adenosyl-L-methionine + Dethiobiotin + Sulfur -> Biotin + 5-Deoxyadenosine + H+ + L-methionine  (cytosol)
   Genes: ERR1204042.contigs.RAST.CDS.240

Benzoate degradation
1. 4-carboxymuconolactone decarboxylase (CMLDC), EC 4.1.1.44
   2-Carboxy-2,5-dihydro-5-oxofuran-2-acetate + H+ -> 5-Oxo-4,5-dihydrofuran-2-acetate + CO2  (cytosol)
   Genes: ERR1204042.contigs.RAST.CDS.2652 or ERR1204042.contigs.RAST.CDS.221

Nucleotide sugar metabolism
1. Glucose-1-Phosphate Thymidylyltransferase (G1PTT), EC 2.7.7.24
   dTTP + D-Glucose 1-phosphate + H+ -> dTDP-glucose(2-) + Diphosphate  (cytosol)
   Genes: ERR1204042.contigs.RAST.CDS.1720 or ERR1204042.contigs.RAST.CDS.2396
2. DTDPglucose 4, 6-Dehydratase (TDPGDH), EC 4.2.1.46
   dTDP-glucose(2-) -> dTDP-4-dehydro-6-deoxy-alpha-D-glucose(2-) + H2O  (cytosol)
   Genes: ERR1204042.contigs.RAST.CDS.1719 or ERR1204042.contigs.RAST.CDS.2395

Lipopolysaccharide biosynthesis
1. Glucosyltransferase IV, reversible (GLCTR4r), EC 2.4.1.-
   phosphate + Sucrose <-> D-Fructose + D-Glucose 1-phosphate  (cytosol)
   Genes: ERR1204042.contigs.RAST.CDS.326
2. dTDP-4-dehydrorhamnose reductase, reversible (TDPDRRr), EC 1.1.1.133
   dTDP-4-dehydro-6-deoxy-L-mannose(2-) + H+ + NADPH <-> dTDP-L-rhamnose + NADP+  (cytosol)
   Genes: ERR1204042.contigs.RAST.CDS.1718 or ERR1204042.contigs.RAST.CDS.2394

tRNA Charging
1. glutamyl-tRNA reductase (GLUTRR), EC 1.2.1.70
   L-Glutamyl-tRNA(Glu) + H+ + NADPH -> L-Glutamate 1-semialdehyde + NADP+ + tRNA (Glu)  (cytosol)
2. Glutamyl-tRNA synthetase (GLUTRS), EC 6.1.1.17
   ATP + L-glutamate + tRNA (Glu) -> AMP + L-Glutamyl-tRNA(Glu) + Diphosphate  (cytosol)
   Genes: ERR1204042.contigs.RAST.CDS.350

Tetrahydrobiopterin metabolism
1. GTP Cyclohydrolase I (GTPCI), EC 3.5.4.16
   GTP + H2O -> 7,8-dihydroneopterin 3-triphosphate(4-) + Formate + H+  (cytosol)
   Genes: ERR1204042.contigs.RAST.CDS.2004

Miscellaneous
1. Carboxylic Acid Dissociation (H2CO3D), EC 4.2.1.1
   CO2 + H2O <-> H+ + Bicarbonate  (cytosol)
   Genes: ERR1204042.contigs.RAST.CDS.1985

Squalene and cholesterol synthesis
1. Isopentenyl-Diphosphate D-Isomerase (IPDDI), EC 5.3.3.2
   Isopentenyl diphosphate <-> Dimethylallyl diphosphate  (cytosol)
   Genes: ERR1204042.contigs.RAST.CDS.1299

Oxidative phosphorylation
1. Inorganic Diphosphatase (PPA), EC 3.6.1.1
   H2O + Diphosphate -> H+ + 2 phosphate  (cytosol)
   Genes: ERR1204042.contigs.RAST.CDS.2346

Others
1. NADPH protein-disulfide oxidoreductase (PRODTHLOX)
   NADP+ + Protein dithiol <-> H+ + NADPH + Protein disulfide  (cytosol)
   Genes: ERR1204042.contigs.RAST.CDS.2217

Lipoate metabolism
1. RE1944 (RE1944C), EC 2.3.1.65
   ATP + Lipoate <-> lipoyl-AMP(1-) + Diphosphate  (cytosol)
   Genes: ERR1204042.contigs.RAST.CDS.2007

Selenoamino acid metabolism
1. Selenophosphate Synthase (SELNPS), EC 2.7.9.3
   ATP + H2O + Selenide -> AMP + phosphate + Selenophosphate  (cytosol)
   Genes: ERR1204042.contigs.RAST.CDS.2570

ROS detoxification
1. hydrogen peroxide reductase (thioredoxin) (THIORDXi), EC 1.11.1.7
   Hydrogen peroxide + Reduced thioredoxin -> 2 H2O + Oxidized thioredoxin  (cytosol)
   Genes: ERR1204042.contigs.RAST.CDS.22 or ERR1204042.contigs.RAST.CDS.358 or ERR1204042.contigs.RAST.CDS.610

Sulfur metabolism
1. Thioredoxin reductase (EC 1.8.1.9) (TRDRr)
   H+ + NADPH + Oxidized thioredoxin <-> NADP+ + Reduced thioredoxin  (cytosol)
   Genes: ERR1204042.contigs.RAST.CDS.359